Organism: Acidithiobacillus caldus SM-1. Proteins placed by automatic annotation (unreviewed entries).

Sub-pathway: dUMP from dCTP (dUTP route)
Step 1 of 2: dCTP deaminase (EC 3.5.4.13). Genes: dcd (Atc_2500, F9ZRH9)
  dCTP + H2O + H(+) = dUTP + NH4(+) [RHEA:22680]

Pathway: dUMP biosynthesis (pyrimidine metabolism) in Acidithiobacillus caldus SM-1.
